# Streptomycin biosynthesis - Natrinema pallidum
KEGG pathway npl00521
Organism: Natrinema pallidum (Prokaryotes > Archaea > Methanobacteriota > Natrinema)
Derived from the reference map by orthology, which does not show that the pathway is active here.
Class: Metabolism > Biosynthesis of other secondary metabolites

Reactions
  D-Glucose 1-phosphate => dTDP-glucose. dTTP + D-Glucose 1-phosphate <=> Diphosphate + dTDP-glucose (R02328, EC 2.7.7.24). Catalysed by glucose-1-phosphate thymidylyltransferase: FGF80_05685, FGF80_14475, FGF80_04845; UDP-N-acetylglucosamine diphosphorylase / glucose-1-phosphate thymidylyltransferase / UDP-N-acetylgalactosamine diphosphorylase / glucosamine-1-phosphate N-acetyltransferase / galactosamine-1-phosphate N-acetyltransferase: FGF80_12905.
  D-Glucose 1-phosphate <=> D-Glucose 6-phosphate (R08639, EC 5.4.2.2). Catalysed by phosphomannomutase / phosphoglucomutase: glmM (FGF80_00395).
  1D-myo-Inositol 3-phosphate => myo-Inositol. 1D-myo-Inositol 3-phosphate + H2O <=> myo-Inositol + Orthophosphate (R01187, EC 3.1.3.25). Catalysed by myo-inositol-1(or 4)-monophosphatase: FGF80_02175.
  myo-Inositol => 2,4,6/3,5-Pentahydroxycyclohexanone. myo-Inositol + NAD+ <=> 2,4,6/3,5-Pentahydroxycyclohexanone + NADH + H+ (R01183, EC 1.1.1.18). Catalysed by myo-inositol 2-dehydrogenase / D-chiro-inositol 1-dehydrogenase: FGF80_04365.
  D-Glucose => D-Glucose 6-phosphate. ATP + D-Glucose <=> ADP + D-Glucose 6-phosphate (R00299, EC 2.7.1.2). Catalysed by glucokinase: FGF80_07370.
